Pathway: Amino sugar and nucleotide sugar metabolism - Janthinobacterium rivuli
KEGG pathway jri00520
Organism: Janthinobacterium rivuli (Prokaryotes > Bacteria > Betaproteobacteria > Janthinobacterium)
Projected from a reference pathway through KEGG orthologs, so not all of it need apply to this organism.
Class: Metabolism > Glycan biosynthesis and metabolism

UDP-MurNAc biosynthesis, Fru-6P => UDP-MurNAc (module M00995, complete in this genome):
Step 1: D-Fructose 6-phosphate => D-Glucosamine 6-phosphate. L-Glutamine + D-Fructose 6-phosphate <=> L-Glutamate + D-Glucosamine 6-phosphate (R00768, EC 2.6.1.16). Catalysed by glutamine---fructose-6-phosphate transaminase (isomerizing): glmS (P9875_01470), P9875_07425.
Step 2: D-Glucosamine 6-phosphate <=> alpha-D-Glucosamine 1-phosphate. alpha-D-Glucosamine 1-phosphate <=> D-Glucosamine 6-phosphate (R02060, EC 5.4.2.10). Catalysed by phosphoglucosamine mutase: glmM (P9875_12840).
Step 3: alpha-D-Glucosamine 1-phosphate => N-Acetyl-alpha-D-glucosamine 1-phosphate. Acetyl-CoA + alpha-D-Glucosamine 1-phosphate <=> CoA + N-Acetyl-alpha-D-glucosamine 1-phosphate (R05332, EC 2.3.1.157). Catalysed by bifunctional UDP-N-acetylglucosamine pyrophosphorylase / glucosamine-1-phosphate N-acetyltransferase: glmU (P9875_01480).
Step 4: N-Acetyl-alpha-D-glucosamine 1-phosphate => UDP-N-acetyl-alpha-D-glucosamine. UTP + N-Acetyl-alpha-D-glucosamine 1-phosphate <=> Diphosphate + UDP-N-acetyl-alpha-D-glucosamine (R00416, EC 2.7.7.23). Catalysed by bifunctional UDP-N-acetylglucosamine pyrophosphorylase / glucosamine-1-phosphate N-acetyltransferase: glmU.
Step 5: UDP-N-acetyl-alpha-D-glucosamine => UDP-N-acetyl-3-(1-carboxyvinyl)-D-glucosamine. Phosphoenolpyruvate + UDP-N-acetyl-alpha-D-glucosamine <=> UDP-N-acetyl-3-(1-carboxyvinyl)-D-glucosamine + Orthophosphate (R00660, EC 2.5.1.7). Catalysed by UDP-N-acetylglucosamine 1-carboxyvinyltransferase: murA (P9875_00600).
Step 6: UDP-N-acetyl-3-(1-carboxyvinyl)-D-glucosamine => UDP-N-acetylmuramate. UDP-N-acetylmuramate + NAD+ <=> UDP-N-acetyl-3-(1-carboxyvinyl)-D-glucosamine + NADH + H+ (R03191, EC 1.3.1.98). Catalysed by UDP-N-acetylmuramate dehydrogenase: murB (P9875_09025). Alternatively: UDP-N-acetylmuramate + NADP+ <=> UDP-N-acetyl-3-(1-carboxyvinyl)-D-glucosamine + NADPH + H+ (R03192, EC 1.3.1.98). Catalysed by UDP-N-acetylmuramate dehydrogenase: murB.

UDP-MurNAc biosynthesis, anhMurNAc => UDP-MurNAc (module M00996, complete in this genome):
Step 1: 1,6-Anhydro-N-acetyl-beta-muramate => N-Acetylmuramic acid 6-phosphate. ATP + 1,6-Anhydro-N-acetyl-beta-muramate + H2O <=> ADP + N-Acetylmuramic acid 6-phosphate (R12755, EC 2.7.1.170). Catalysed by anhydro-N-acetylmuramic acid kinase: P9875_05010.
Step 2: N-Acetylmuramic acid 6-phosphate => N-Acetylmuramate. N-Acetylmuramic acid 6-phosphate + H2O <=> N-Acetylmuramate + Orthophosphate (R11785, EC 3.1.3.105). Catalysed by N-acetyl-D-muramate 6-phosphate phosphatase: P9875_08065.
Step 3: N-Acetylmuramate => N-Acetylmuramic acid alpha-1-phosphate. N-Acetylmuramate + ATP <=> N-Acetylmuramic acid alpha-1-phosphate + ADP (R11024, EC 2.7.1.221). Catalysed by N-acetylmuramate 1-kinase: P9875_28025.
Step 4: N-Acetylmuramic acid alpha-1-phosphate => UDP-N-acetylmuramate. N-Acetylmuramic acid alpha-1-phosphate + UTP <=> UDP-N-acetylmuramate + Diphosphate (R11025, EC 2.7.7.99). Catalysed by N-acetyl-alpha-D-muramate 1-phosphate uridylyltransferase: P9875_28030.

UDP-Glc biosynthesis, Glc => UDP-Glc (module M00549, complete in this genome):
Step 1: alpha-D-Glucose => alpha-D-Glucose 6-phosphate. ATP + alpha-D-Glucose <=> ADP + alpha-D-Glucose 6-phosphate (R01786, EC 2.7.1.2). Catalysed by glucokinase: P9875_06725, P9875_13120.
Step 2: alpha-D-Glucose 6-phosphate <=> D-Glucose 1-phosphate. D-Glucose 1-phosphate <=> alpha-D-Glucose 6-phosphate (R00959, EC 5.4.2.2). Catalysed by phosphoglucomutase: P9875_24680; phosphomannomutase / phosphoglucomutase: P9875_25955.
Step 3: D-Glucose 1-phosphate <=> UDP-glucose. UTP + D-Glucose 1-phosphate <=> Diphosphate + UDP-glucose (R00289, EC 2.7.7.9). Catalysed by UTP--glucose-1-phosphate uridylyltransferase: galU (P9875_13870); UTP---glucose-1-phosphate uridylyltransferase: P9875_08620.

GDP-Man biosynthesis, Fru-6P => GDP-Man (module M01000, complete in this genome):
Step 1: D-Fructose 6-phosphate <=> D-Mannose 6-phosphate. D-Mannose 6-phosphate <=> D-Fructose 6-phosphate (R00772, EC 5.3.1.8). Catalysed by mannose-1-phosphate guanylyltransferase / mannose-6-phosphate isomerase: P9875_08625, P9875_27710.
Step 2: D-Mannose 6-phosphate <=> D-Mannose 1-phosphate (R01818, EC 5.4.2.8). Catalysed by phosphomannomutase / phosphoglucomutase: P9875_25955.
Step 3: D-Mannose 1-phosphate <=> GDP-mannose. GTP + D-Mannose 1-phosphate <=> Diphosphate + GDP-mannose (R00885, EC 2.7.7.13). Catalysed by mannose-1-phosphate guanylyltransferase / mannose-6-phosphate isomerase: P9875_08625, P9875_27710.

UDP-Gal biosynthesis, Gal => UDP-Gal (module M00554, complete in this genome):
Step 1: alpha-D-Galactose => alpha-D-Galactose 1-phosphate. ATP + alpha-D-Galactose <=> ADP + alpha-D-Galactose 1-phosphate (R01092, EC 2.7.1.6). Catalysed by galactokinase: galK (P9875_07090).
Step 2: alpha-D-Galactose 1-phosphate <=> UDP-alpha-D-galactose. UDP-glucose + alpha-D-Galactose 1-phosphate <=> D-Glucose 1-phosphate + UDP-alpha-D-galactose (R00955, EC 2.7.7.12). Catalysed by UDPglucose--hexose-1-phosphate uridylyltransferase: galT (P9875_07080).

Further reactions:
* UDP-glucose => UDP-glucuronate. UDP-glucose + H2O + 2 NAD+ <=> UDP-glucuronate + 2 NADH + 2 H+ (R00286, EC 1.1.1.22). Catalysed by UDPglucose 6-dehydrogenase: P9875_08150.
* N-Acetyl-D-glucosamine => N-Acetyl-D-glucosamine 6-phosphate. ATP + N-Acetyl-D-glucosamine <=> ADP + N-Acetyl-D-glucosamine 6-phosphate (R01201, EC 2.7.1.59). Catalysed by N-acetylglucosamine kinase: P9875_14490.
* UDP-glucose <=> UDP-alpha-D-galactose (R00291, EC 5.1.3.2). Catalysed by UDP-glucose 4-epimerase: galE (P9875_27685).
* UDP-N-acetyl-alpha-D-glucosamine <=> UDP-N-acetyl-D-galactosamine (R00418, EC 5.1.3.7). Catalysed by UDP-N-acetylglucosamine/UDP-N-acetyl-alpha-D-glucosaminouronate 4-epimerase: P9875_15705.
* UDP-N-acetyl-alpha-D-glucosamine <=> UDP-N-acetyl-D-mannosamine (R00420, EC 5.1.3.14). Catalysed by UDP-N-acetylglucosamine 2-epimerase (non-hydrolysing): wecB (P9875_15655), wecB (P9875_25290).
* Chitin => N-Acetyl-D-glucosamine. Chitin + H2O <=> N-Acetyl-D-glucosamine + Chitin (R01206, EC 3.2.1.14). Catalysed by chitinase: P9875_07380, P9875_10845, P9875_16095, P9875_22020.
* N-Acetyl-D-glucosamine 6-phosphate => D-Glucosamine 6-phosphate. N-Acetyl-D-glucosamine 6-phosphate + H2O <=> D-Glucosamine 6-phosphate + Acetate (R02059, EC 3.5.1.25). Catalysed by N-acetylglucosamine-6-phosphate deacetylase: nagA (P9875_07430), P9875_14475.
* N-Acetyl-D-glucosamine => N-Acetyl-alpha-D-glucosamine 1-phosphate. N-Acetyl-D-glucosamine + ATP <=> N-Acetyl-alpha-D-glucosamine 1-phosphate + ADP (R08968, EC 2.7.1.162, 2.7.1.-). Catalysed by N-acetylmuramate 1-kinase: P9875_28025.
* D-Glucosamine => D-Glucosamine 6-phosphate. ATP + D-Glucosamine <=> ADP + D-Glucosamine 6-phosphate (R01961, EC 2.7.1.8). Catalysed by glucosamine kinase: P9875_07440.
* Chitin => Chitobiose. Chitin + H2O <=> Chitobiose + Chitin (R02334, EC 3.2.1.14). Catalysed by chitinase: P9875_07380, P9875_10845, P9875_16095, P9875_22020.
* Chitobiose => N-Acetyl-D-glucosamine. Chitobiose + H2O <=> 2 N-Acetyl-D-glucosamine (R00022, EC 3.2.1.52). Catalysed by beta-N-acetylhexosaminidase: nagZ (P9875_28105).
* N-Acetylmuramic acid 6-phosphate <=> N-Acetyl-D-glucosamine 6-phosphate. (R)-Lactate + N-Acetyl-D-glucosamine 6-phosphate <=> N-Acetylmuramic acid 6-phosphate + H2O (R08555, EC 4.2.1.126). Catalysed by N-acetylmuramic acid 6-phosphate etherase: P9875_00950.
* alpha-D-Glucose 6-phosphate <=> beta-D-Fructose 6-phosphate (R02740, EC 5.3.1.9). Catalysed by glucose-6-phosphate isomerase: pgi (P9875_23545).
* alpha-D-Glucose 6-phosphate <=> D-Fructose 6-phosphate (R13199, EC 5.3.1.9). Catalysed by glucose-6-phosphate isomerase: pgi.
* D-Glucose 1-phosphate <=> CDP-glucose. CTP + D-Glucose 1-phosphate <=> Diphosphate + CDP-glucose (R00956, EC 2.7.7.33). Catalysed by glucose-1-phosphate cytidylyltransferase: rfbF (P9875_25250), rfbF (P9875_27785).
* D-Glucose 1-phosphate => dTDP-glucose. dTTP + D-Glucose 1-phosphate <=> Diphosphate + dTDP-glucose (R02328, EC 2.7.7.24). Catalysed by glucose-1-phosphate thymidylyltransferase: rfbA (P9875_25235).
* Arabinan => L-Arabinose. Arabinan + H2O <=> Arabinan + L-Arabinose (R01762, EC 3.2.1.55). Catalysed by alpha-L-arabinofuranosidase: P9875_02240.
* D-Mannose => D-Mannose 6-phosphate. Protein N(pi)-phospho-L-histidine + D-Mannose <=> Protein histidine + D-Mannose 6-phosphate (R02630, EC 2.7.1.191). Catalysed by mannose PTS system EIIA component: P9875_04640.
* GDP-mannose => GDP-D-mannuronate. GDP-mannose + H2O + 2 NAD+ <=> GDP-D-mannuronate + 2 NADH + 2 H+ (R00880, EC 1.1.1.132). Catalysed by GDP-mannose 6-dehydrogenase: P9875_08610.
* D-Fructose => D-Fructose 6-phosphate. ATP + D-Fructose <=> ADP + D-Fructose 6-phosphate (R00760, EC 2.7.1.4). Catalysed by fructokinase: P9875_13105.

Modules complete in this genome:
* UDP-Glc biosynthesis, Glc => UDP-Glc (M00549)
* UDP-Gal biosynthesis, Gal => UDP-Gal (M00554)
* UDP-GlcNAc biosynthesis, prokaryotes, Fru-6P => UDP-GlcNAc (M00909)
* UDP-MurNAc biosynthesis, Fru-6P => UDP-MurNAc (M00995)
* UDP-MurNAc biosynthesis, anhMurNAc => UDP-MurNAc (M00996)
* GDP-Man biosynthesis, Fru-6P => GDP-Man (M01000)
